D-glycero-D-manno-heptose 7-phosphate biosynthesis in Persephonella hydrogeniphila

Class: Carbohydrate biosynthesis. Proteins placed by automatic annotation (unreviewed entries).

Sub-pathway: D-glycero-alpha-D-manno-heptose 7-phosphate and D-glycero-beta-D-manno-heptose 7-phosphate from sedoheptulose 7-phosphate
Step 1 of 1: D-sedoheptulose-7-phosphate isomerase (EC 5.3.1.28). Genes: gmhA (SAMN06265182_2102, A0A285NUZ5)
  2 D-sedoheptulose 7-phosphate = D-glycero-alpha-D-manno-heptose 7-phosphate + D-glycero-beta-D-manno-heptose 7-phosphate [RHEA:27489]
